RNA biosynthesis > RNA polymerase II-dependent transcription > transcription co-activation > SAGA complex > HAT histone acetyltransferase module > component ADA3
Beta vulgaris, MapMan bin assignment (PLAZA 5.0)

Identifier: 15.3.4.3.1.3
Parent bin: RNA biosynthesis > RNA polymerase II-dependent transcription > transcription co-activation > SAGA complex > HAT histone acetyltransferase module

Genes assigned to this bin (2):
- EL10Ac4g08683
- EL10Ac7g15816
